Urea cycle in Paludibacter propionicigenes WB4
Subsystem of AGORA2 Paludibacter propionicigenes WB4, a genome-scale metabolic model of Paludibacter propionicigenes WB4, version 2.01. It holds 4 reactions and 3 genes.
Reactions are grouped by the subsystem they have in other AGORA2 strains.

- N(2)-acetyl-L-ornithine + H2O <=> Acetate + Ornithine in the cytoplasm. Acetylornithine deacetylase, reversible (EC 3.5.1.14, 3.5.1.16), encoded by PALPR_RS08415.
- Carbamoyl phosphate + Ornithine <=> L-citrulline + H+ + phosphate in the cytoplasm. ornithine carbamoyltransferase (EC 2.1.3.3), encoded by PALPR_RS08460.
- 2-acetamido-5-oxopentanoate + NADP+ + phosphate <=> N-acetyl-L-gamma-glutamyl phosphate(3-) + H+ + NADPH in the cytoplasm. N-acetyl-g-glutamyl-phosphate reductase (EC 1.2.1.38), encoded by PALPR_RS09965.
- L-Glutamate 5-semialdehyde => 1-Pyrroline-5-carboxylate + H2O + H+ in the cytoplasm. L-Glutamate 5-Semialdehyde Dehydratase (Spontaneous), no gene assigned.